EMBL GEMs Microbacterium maritypicum MF109: Exchange and demand reactions
Organism: Microbacterium maritypicum MF109
131 reactions.

Boundary reactions, extracellular space, both ways: D-Glucose; H2O; H+; 2-Phosphoglycolate; L-Leucine; 3 Hydroxyphenylacetic acid; Chloride; L-Arabinose; L Arabinitol; 4-Aminobutanoate; Acetoacetate; Acetaldehyde; Choline; Phosphate; Adenosine; Inosine; Ammonium; L-Malate; L-Asparagine; L-Cysteine; L-Glutamine; L-Serine; L-Threonine; L-Arginine; Allantoin; AMP; Cys-Gly; Maltose; Amylose (n=300 repeat units, alpha-1,4-glc); N-Acetyl-D-glucosamine(anhydrous)N-Acetylmuramic acid; D Arabinose; Fe3+; L-Lysine; Ornithine; L-Aspartate; Arsenite; Arsenate; Potassium; L-Proline; Beta-Alanine; Calcium; Catechol; Cellulose (n=6 repeating units); Choline sulfate; Citrate; Magnesium; Mn2+; Co2+; Zinc; Succinate; CMP; CO2; L-Carnitine; Cytosine; Cu2+; O2; L-Glutamate; Deoxyadenosine; DAMP; Decanoate (n-C10:0); DCMP; Deoxycytidine; DGMP; Deoxyguanosine; Deoxyribose; DTMP; D-Galacturonate; Ethanolamine; Fe2+; Folate; Fumarate; D-Glucuronate; Beta-1,3/1,4-glucan (Barley, n=6, Glc beta1->3,4 Glc); Beta-1,3/1,4-glucan (Barley, n=4, Glc beta1->3,4 Glc); Glycerol 3-phosphate; D-Glyceraldehyde; Glycine betaine; Glycogen (n=1500 repeat units) (glc alpha 1,4/6 glc); Glycerol; GMP; Guanosine; Guanine; Hydrogen sulfide; Protoheme; Hexanesulfonate; L-Histidine; 4-Hydroxyphenylacetate; Hypoxanthine; Taurine; IMP; Lactose; L-Lactate; Laminaribiose; Maltoheptaose; Melibiose; L-Methionine; D-Mannitol; Methanesulfonate; NMN; UMP; Nitric oxide; Uridine; Undecaprenyl diphosphate galactose-rhamnose-mannose-abequose-acetyl; Octanoate (n-C8:0); Phenylacetic acid; (R)-Pantothenate; Propionate (n-C3:0); L-Prolinylglycine; Putrescine; Sulfate; Raffinose; Spermidine; Urea; D-Ribose; L-Rhamnose; Salmochelin-S4-Fe-III; Salmochelin-S4; D-Sorbitol; Shikimate; Sucrose; L-tartrate; Thiamin; Trehalose; Thiosulfate; Tetradecenoate (n-C14:1); Uracil; Xanthosine 5'-phosphate; Xanthosine; Xylotriose; D-Xylose; Xylobiose.